Pathway: Pentose phosphate pathway - Tessaracoccus flavescens
KEGG pathway tfa00030
Organism: Tessaracoccus flavescens (Prokaryotes > Bacteria > Actinomycetota > Tessaracoccus)
The steps and any description are KEGG's general ones. This genome's genes are matched to them by orthology.
Class: Metabolism > Carbohydrate metabolism

## Pentose phosphate pathway (Pentose phosphate cycle) (module M00004, complete in this genome)
1. beta-D-Glucose 6-phosphate => D-Glucono-1,5-lactone 6-phosphate. beta-D-Glucose 6-phosphate + NADP+ <=> D-Glucono-1,5-lactone 6-phosphate + NADPH + H+ (R02736, EC 1.1.1.363, 1.1.1.49). Catalysed by glucose-6-phosphate 1-dehydrogenase: BW733_01870. Alternatively: beta-D-Glucose 6-phosphate + NAD+ <=> D-Glucono-1,5-lactone 6-phosphate + NADH + H+ (R10907, EC 1.1.1.363). Catalysed by glucose-6-phosphate 1-dehydrogenase: BW733_01870.
2. D-Glucono-1,5-lactone 6-phosphate => 6-Phospho-D-gluconate. D-Glucono-1,5-lactone 6-phosphate + H2O <=> 6-Phospho-D-gluconate (R02035, EC 3.1.1.31). Catalysed by 6-phosphogluconolactonase: BW733_01880; 6-phosphogluconolactonase: BW733_08585.
3. 6-Phospho-D-gluconate => D-Ribulose 5-phosphate. 6-Phospho-D-gluconate + NADP+ <=> D-Ribulose 5-phosphate + CO2 + NADPH + H+ (R01528, EC 1.1.1.44). Catalysed by 6-phosphogluconate dehydrogenase: BW733_14060, BW733_07690. Alternatively: 6-Phospho-D-gluconate + NAD+ <=> D-Ribulose 5-phosphate + CO2 + NADH + H+ (R10221, EC 1.1.1.343). Catalysed by 6-phosphogluconate dehydrogenase: BW733_14060, BW733_07690.
4. D-Ribulose 5-phosphate <=> D-Xylulose 5-phosphate (R01529, EC 5.1.3.1). Catalysed by ribulose-phosphate 3-epimerase: BW733_16505.
5. From the product of step 3: D-Ribulose 5-phosphate <=> D-Ribose 5-phosphate. D-Ribose 5-phosphate <=> D-Ribulose 5-phosphate (R01056, EC 5.3.1.6). Catalysed by ribose 5-phosphate isomerase B: BW733_14100, BW733_16150, BW733_16530.
6. D-Ribose 5-phosphate + D-Xylulose 5-phosphate <=> Sedoheptulose 7-phosphate + D-Glyceraldehyde 3-phosphate. Sedoheptulose 7-phosphate + D-Glyceraldehyde 3-phosphate <=> D-Ribose 5-phosphate + D-Xylulose 5-phosphate (R01641, EC 2.2.1.1). Catalysed by transketolase: BW733_12665.
7. Sedoheptulose 7-phosphate + D-Glyceraldehyde 3-phosphate <=> D-Erythrose 4-phosphate + D-Fructose 6-phosphate (R08575, EC 2.2.1.2). Catalysed by transaldolase: BW733_11610, BW733_08275.
8. D-Erythrose 4-phosphate + D-Xylulose 5-phosphate <=> D-Fructose 6-phosphate + D-Glyceraldehyde 3-phosphate. D-Fructose 6-phosphate + D-Glyceraldehyde 3-phosphate <=> D-Erythrose 4-phosphate + D-Xylulose 5-phosphate (R01067, EC 2.2.1.1). Catalysed by transketolase: BW733_12665.
9. D-Fructose 6-phosphate <=> alpha-D-Glucose 6-phosphate. alpha-D-Glucose 6-phosphate <=> D-Fructose 6-phosphate (R13199, EC 5.3.1.9). Catalysed by glucose-6-phosphate isomerase: BW733_10180.
10. alpha-D-Glucose 6-phosphate <=> beta-D-Glucose 6-phosphate (R02739, EC 5.3.1.9). Catalysed by glucose-6-phosphate isomerase: BW733_10180.

## Formaldehyde assimilation, ribulose monophosphate pathway (module M00345, partly present)
1. D-Ribulose 5-phosphate + Formaldehyde <=> D-arabino-Hex-3-ulose 6-phosphate. Reaction R05338. No gene is listed for this step.
2. D-arabino-Hex-3-ulose 6-phosphate <=> D-Fructose 6-phosphate. Reaction R05339. No gene is listed for this step.
3. D-Fructose 6-phosphate => D-Fructose 1,6-bisphosphate. ATP + D-Fructose 6-phosphate <=> ADP + D-Fructose 1,6-bisphosphate (R00756, EC 2.7.1.11). Catalysed by 6-phosphofructokinase 1: BW733_00195; ATP-dependent phosphofructokinase / diphosphate-dependent phosphofructokinase: BW733_10255.
4. D-Fructose 1,6-bisphosphate <=> D-Glyceraldehyde 3-phosphate. D-Fructose 1,6-bisphosphate <=> Glycerone phosphate + D-Glyceraldehyde 3-phosphate (R01068, EC 4.1.2.13). Catalysed by fructose-bisphosphate aldolase, class II: BW733_10535.

## Further reactions
- D-Ribose 5-phosphate <=> 5-Phospho-alpha-D-ribose 1-diphosphate. ATP + D-Ribose 5-phosphate <=> AMP + 5-Phospho-alpha-D-ribose 1-diphosphate (R01049, EC 2.7.6.1). Catalysed by ribose-phosphate pyrophosphokinase: BW733_11745, BW733_09260.
- D-Xylulose 5-phosphate => D-Glyceraldehyde 3-phosphate. D-Xylulose 5-phosphate + Orthophosphate <=> Acetyl phosphate + D-Glyceraldehyde 3-phosphate + H2O (R01621, EC 4.1.2.9). Catalysed by xylulose-5-phosphate/fructose-6-phosphate phosphoketolase: BW733_08755.
- D-Fructose 6-phosphate <=> D-Fructose 1,6-bisphosphate. Diphosphate + D-Fructose 6-phosphate <=> Orthophosphate + D-Fructose 1,6-bisphosphate (R00764, EC 2.7.1.90). Catalysed by diphosphate-dependent phosphofructokinase: BW733_17110; ATP-dependent phosphofructokinase / diphosphate-dependent phosphofructokinase: BW733_10255.
- alpha-D-Glucose 6-phosphate <=> beta-D-Fructose 6-phosphate (R02740, EC 5.3.1.9). Catalysed by glucose-6-phosphate isomerase: BW733_10180.
- D-Gluconic acid => 6-Phospho-D-gluconate. ATP + D-Gluconic acid <=> ADP + 6-Phospho-D-gluconate (R01737, EC 2.7.1.12). Catalysed by gluconokinase: BW733_10095.
- D-Ribose <=> D-Ribose 5-phosphate. ATP + D-Ribose <=> ADP + D-Ribose 5-phosphate (R01051, EC 2.7.1.15). Catalysed by ribokinase: BW733_13775, BW733_15620, BW733_16370.
- alpha-D-Ribose 1-phosphate <=> D-Ribose 5-phosphate (R01057, EC 5.4.2.2). Catalysed by phosphoglucomutase: BW733_15945.
- 2-Deoxy-D-ribose 5-phosphate <=> D-Glyceraldehyde 3-phosphate. 2-Deoxy-D-ribose 5-phosphate <=> D-Glyceraldehyde 3-phosphate + Acetaldehyde (R01066, EC 4.1.2.4). Catalysed by deoxyribose-phosphate aldolase: BW733_05695.
- Deoxyribose <=> 2-Deoxy-D-ribose 5-phosphate. 2-Deoxy-D-ribose 5-phosphate + ADP <=> Deoxyribose + ATP (R02750, EC 2.7.1.15). Catalysed by ribokinase: BW733_13775, BW733_15620, BW733_16370.

## Modules complete in this genome
- Pentose phosphate pathway (Pentose phosphate cycle) (M00004)
- PRPP biosynthesis, ribose-5P => PRPP (M00005)
- Pentose phosphate pathway, oxidative phase, glucose-6P => ribulose-5P (M00006)
- Pentose phosphate pathway, non-oxidative phase, fructose-6P => ribose-5P (M00007)
